EMBL GEMs Angelakisella massiliensis Marseille P3217: genome-scale metabolic model of Angelakisella massiliensis Marseille P3217
Built automatically with CarveMe from the RefSeq genome (Machado et al. 2018, PMID 30192979).

The model has 1335 reactions, 979 metabolites and 571 genes. Metabolites by compartment: cytosol 690, periplasm 150, extracellular space 139.
The model file names no subsystems; reactions are grouped by the subsystem or pathway that their identifiers have in BiGG, VMH, KEGG or MetaCyc, so a group may be only a fragment of its pathway.

Subsystems (reactions, genes):
- Exchange and demand reactions: 141, 0
- Cell Envelope Biosynthesis: 116, 37
- Cofactor and Prosthetic Group Biosynthesis: 100, 66
- Glycerophospholipid metabolism: 97, 15
- Transport, Inner Membrane: 93, 31
- Nucleotide Salvage Pathway: 86, 45
- Transport: 78, 96
- Alternate Carbon Metabolism: 74, 63
- Transport, Outer Membrane Porin: 63, 2
- Inorganic Ion Transport and Metabolism: 32, 11
- Membrane Lipid Metabolism: 30, 10
- Transport, extracellular: 29, 10
- Purine and Pyrimidine Biosynthesis: 22, 24
- Glycolysis / Gluconeogenesis: 22, 25
- Arginine and proline metabolism: 20, 11
- Murein Recycling: 15, 17
- Tyrosine, Tryptophan, and Phenylalanine Metabolism: 15, 22
- Methionine Metabolism: 13, 9
- Threonine and Lysine Metabolism: 13, 12
- Cysteine Metabolism: 11, 7
- Reactions with no subsystem: 11, 9
- Murein Biosynthesis: 11, 3
- Transport, Outer Membrane: 10, 2
- Pyruvate metabolism: 10, 12
- Histidine metabolism: 10, 12
- Citric Acid Cycle: 9, 11
- Alanine and Aspartate Metabolism: 9, 10
- Folate Metabolism: 9, 4
- Pentose phosphate pathway: 9, 7
- Glycine and Serine Metabolism: 8, 11
- Amino acids and related molecules: 7, 4
- Energy Metabolism: 7, 8
- Methylglyoxal Metabolism: 6, 7
- Carbohydrates and related molecules: 6, 3
- Vitamins and Cofactor Biosynthesis: 6, 4
- Nitrogen metabolism: 5, 3
- Aromatic Compound degradation: 5, 0
- Valine, leucine, and isoleucine metabolism: 5, 2
- Anaplerotic Reactions: 5, 4
- Aromatic Compounds Degradation, B Ketoadipate pathway: 4, 3
- Glutamate metabolism: 4, 7
- Glyoxylate and dicarboxylate metabolism: 4, 3
- Amino Acid Metabolism: 4, 3
- NAD Metabolism: 4, 3
- Aromatic Acid Breakdown: 3, 2
- Tyrosine metabolism: 3, 1
- Nucleotide Metabolism: 3, 3
- Nucleotides: 3, 1
- Oxidative Phosphorylation: 3, 2
- 4 hydroxyphenylacetate catabolism: 3, 1
- Pyrimidine metabolism: 3, 3
- Folate biosynthesis: 3, 0
- Polyprenyl Metabolism: 3, 2
- Valine, leucine and isoleucine degradation: 3, 0
- Fatty acid activation: 3, 2
- Fatty Acid Metabolism: 3, 0
- PHAs Metabolism: 2, 0
- Thiamine metabolism: 2, 1
- Glycerolipid metabolism: 2, 2
- Tryptophan metabolism: 2, 3
- ATP-driven transport: 2, 8
- Other Amino Acid Metabolism: 2, 2
- Galactose metabolism: 2, 2
- Glycine, serine, alanine, and threonine metabolism: 2, 2
- Central Metabolism: 2, 1
- Mannitol Metabolism: 2, 1
- Biomass and maintenance functions: 2, 3
- TCA cycle: 2, 3
- Gluconeogenesis: 2, 1
- Nucleotides and nucleic acids: 2, 1
- Aminosugars metabolism: 1, 1
- Lipids: 1, 0
- Propanoate metabolism: 1, 1
- Pyruvate Met: 1, 0
- IMP Biosynthesis: 1, 1
- Stickland Reaction: 1, 0
- 1 2 Propanediol Catabolism: 1, 1
- Ubiquinone Biosynthesis: 1, 1
- ARG transport: 1, 0
- Alternate Carbon and Nitrogen source, Amines and Polyamines Metabolism: 1, 0
- Fatty Acid Degradation: 1, 2
- Phosphate and sulfur: 1, 0
- Membrane bioenergetics: 1, 1
- Calvin cycle/Pentose phosphate pathway: 1, 1
- Butanoate metabolism: 1, 0
- Citrate cycle (TCA cycle): 1, 1
- ICIT transport: 1, 1
- Starch and sucrose metabolism: 1, 2
- Photosynthesis: 1, 1
- Inositol Metabolism: 1, 0
- Nicotinate and nicotinamide metabolism: 1, 1
- Photorespiration/Glyoxylate Degredation: 1, 1
- Respiration: 1, 1
- Vitamin B6 metabolism: 1, 1
- Raffinose Metabolism: 1, 1
- Alternate Carbon source: 1, 1
- Pentose and glucuronate interconversions: 1, 1
- Cofactor Metabolism: 1, 0
- Glycogen and sucrose metabolism: 1, 0
- Oxidoreduction of electron transfer metabolites: 1, 0
- Lipopolysaccharide biosynthesis: 1, 1
- Cofactor and Prosthetic Group Metabolism: 1, 2
- Sulfur metabolism: 1, 0

Biomass reaction Biomass reaction: 0.000215957 10-Formyltetrahydrofolate + 0.497466 L-Alanine + 0.000215957 S-Adenosyl-L-methionine + 0.286451 L-Arginine + 0.233442 L-Asparagine + 0.233442 L-Aspartate + 52.4155 ATP + 0.00504062 Calcium + 0.00504062 Chloride + 0.000557809 Coenzyme A + 9.68419e-05 Co2+ + 0.129292 CTP + 0.000686609 Cu2+ + 0.0886878 L-Cysteine + 0.0253397 DATP + 0.0261638 DCTP + 0.0261638 DGTP + 0.0253397 DTTP + 0.000215957 Flavin adenine dinucleotide oxidized + 0.00650293 Fe2+ + 0.00756142 Fe3+ + 0.254849 L-Glutamine + 0.254849 L-Glutamate + 0.59329 Glycine + 0.208303 GTP + 47.0666 H2O + 0.0917461 L-Histidine + 0.281354 L-Isoleucine + 0.189029 Potassium + 0.436303 L-Leucine + 0.332324 L-Lysine + 0.148832 L-Methionine + 0.00840103 Magnesium + 0.000215957 5,10-Methylenetetrahydrofolate + 0.000669178 Mn2+ + 9.68419e-05 Menaquinol 8 + 0.00177318 Nicotinamide adenine dinucleotide + 0.000432883 Nicotinamide adenine dinucleotide phosphate + 0.179414 L-Phenylalanine + 0.214074 L-Proline + 0.000215957 Pyridoxal 5'-phosphate + 0.000215957 Riboflavin + 0.208977 L-Serine + 0.004201 Sulfate + 0.000215957 5,6,7,8-Tetrahydrofolate + 0.000215957 Thiamine diphosphate + 0.245675 L-Threonine + 0.0550478 L-Tryptophan + 0.133541 L-Tyrosine + 0.0968419 Undecaprenyl-diphospho-N-acetylmuramoyl-(N-acetylglucosamine)-L-ala-D-glu-meso-2,6-diaminopimeloyl-D-ala-D-ala + 0.139553 UTP + 0.409798 L-Valine + 0.000330231 Zinc => 52.2462 ADP + 52.2462 H+ + 52.242 Phosphate + 0.749462 Diphosphate